# C5-Branched dibasic acid metabolism - Microbacterium resistens
KEGG pathway mrn00660
Organism: Microbacterium resistens (Prokaryotes > Bacteria > Actinomycetota > Microbacterium)
Projected from a reference pathway through KEGG orthologs, so not all of it need apply to this organism.
Class: Metabolism > Carbohydrate metabolism

[Isoleucine biosynthesis, pyruvate => 2-oxobutanoate (module M00535, partly present)]
1. Pyruvate => (R)-2-Methylmalate. Reaction R07399. No gene is listed for this step.
2. (R)-2-Methylmalate <=> 2-Methylmaleate. (R)-2-Methylmalate <=> 2-Methylmaleate + H2O (R03896, EC 4.2.1.35). Catalysed by 3-isopropylmalate/(R)-2-methylmalate dehydratase large subunit: leuC (K8F61_06100); 3-isopropylmalate/(R)-2-methylmalate dehydratase small subunit: leuD (K8F61_06095).
3. 2-Methylmaleate <=> D-erythro-3-Methylmalate. 2-Methylmaleate + H2O <=> D-erythro-3-Methylmalate (R03898, EC 4.2.1.35). Catalysed by 3-isopropylmalate/(R)-2-methylmalate dehydratase large subunit: leuC; 3-isopropylmalate/(R)-2-methylmalate dehydratase small subunit: leuD.
4. D-erythro-3-Methylmalate <=> 2-Oxobutanoate. 2-Oxobutanoate + CO2 + NADH + H+ <=> D-erythro-3-Methylmalate + NAD+ (R00994, EC 1.1.1.85). Catalysed by 3-isopropylmalate dehydrogenase: K8F61_06520.

[Further reactions]
- Pyruvate => (S)-2-Acetolactate. (S)-2-Acetolactate + CO2 <=> 2 Pyruvate (R00226, EC 2.2.1.6). Catalysed by acetolactate synthase I/II/III large subunit: K8F61_06595, K8F61_15155; acetolactate synthase I/III small subunit: ilvN (K8F61_06590).
- Itaconate <=> Itaconyl-CoA. ATP + Itaconate + CoA <=> ADP + Orthophosphate + Itaconyl-CoA (R02404, EC 6.2.1.5). Catalysed by succinyl-CoA synthetase alpha subunit: sucD (K8F61_08940); succinyl-CoA synthetase beta subunit: sucC (K8F61_08945).
